Phosphonate and phosphinate metabolism - Clostridioides difficile 630
KEGG pathway cdf00440
Organism: Clostridioides difficile 630 (Prokaryotes > Bacteria > Clostridia > Clostridioides)
The steps and any description are KEGG's general ones. This genome's genes are matched to them by orthology.
Class: Metabolism > Metabolism of other amino acids

Reactions:
- Phosphonoacetaldehyde => Acetaldehyde. Phosphonoacetaldehyde + H2O <=> Acetaldehyde + Orthophosphate (R00747, EC 3.11.1.1). Catalysed by phosphonoacetaldehyde hydrolase: phnXW (CD630_28490).
- Methylphosphonate => alpha-D-Ribose 1-methylphosphonate 5-triphosphate. ATP + Methylphosphonate <=> alpha-D-Ribose 1-methylphosphonate 5-triphosphate + Adenine (R10185, EC 2.7.8.37). Catalysed by alpha-D-ribose 1-methylphosphonate 5-triphosphate synthase subunit PhnL: phnL (CD630_35330); alpha-D-ribose 1-methylphosphonate 5-triphosphate synthase subunit PhnI: phnI (CD630_35360); alpha-D-ribose 1-methylphosphonate 5-triphosphate synthase subunit PhnH: phnH (CD630_35370); alpha-D-ribose 1-methylphosphonate 5-triphosphate synthase subunit PhnG: phnG (CD630_35380).
- alpha-D-Ribose 1-methylphosphonate 5-triphosphate => alpha-D-Ribose 1-methylphosphonate 5-phosphate. alpha-D-Ribose 1-methylphosphonate 5-triphosphate + H2O <=> alpha-D-Ribose 1-methylphosphonate 5-phosphate + Diphosphate (R10186, EC 3.6.1.63). Catalysed by alpha-D-ribose 1-methylphosphonate 5-triphosphate diphosphatase: phnM (CD630_35320).
- alpha-D-Ribose 1-methylphosphonate 5-phosphate => Methane + alpha-D-Ribose 1,2-cyclic phosphate 5-phosphate. alpha-D-Ribose 1-methylphosphonate 5-phosphate + S-Adenosyl-L-methionine + Reduced acceptor <=> alpha-D-Ribose 1,2-cyclic phosphate 5-phosphate + Methane + L-Methionine + 5'-Deoxyadenosine + Acceptor (R10204, EC 4.7.1.1). Catalysed by alpha-D-ribose 1-methylphosphonate 5-phosphate C-P lyase: phnJ (CD630_35350).
- alpha-D-Ribose 1,2-cyclic phosphate 5-phosphate => D-Ribose 1,5-bisphosphate. alpha-D-Ribose 1,2-cyclic phosphate 5-phosphate + H2O <=> D-Ribose 1,5-bisphosphate (R10205, EC 3.1.4.55). Catalysed by phosphoribosyl 1,2-cyclic phosphate phosphodiesterase: CD630_06920.
- alpha-D-Ribose 1,2-cyclic phosphate 5-phosphate => D-Ribose 2,5-bisphosphate. alpha-D-Ribose 1,2-cyclic phosphate 5-phosphate + H2O <=> D-Ribose 2,5-bisphosphate (R10972, EC 3.1.4.57). Catalysed by phosphoribosyl 1,2-cyclic phosphate 1,2-diphosphodiesterase: CD630_35310.
- D-Ribose 2,5-bisphosphate => D-Ribose 5-phosphate. D-Ribose 2,5-bisphosphate + H2O <=> D-Ribose 5-phosphate + Orthophosphate (R10973, EC 3.1.4.57). Catalysed by phosphoribosyl 1,2-cyclic phosphate 1,2-diphosphodiesterase: CD630_35310.
- 2-Aminoethylphosphonate => Phosphonoacetaldehyde. 2-Aminoethylphosphonate + Pyruvate <=> Phosphonoacetaldehyde + L-Alanine (R04152, EC 2.6.1.37). Catalysed by 2-aminoethylphosphonate-pyruvate transaminase: phnXW, CD630_07400.
